Nitrospiraceae bacterium isolate NOB02 (Dengtongchu/Genome-metabolic-model): Inorganic Ion Transport and Metabolism
Organism: Nitrospiraceae bacterium
60 reactions and 52 genes.
The model file names no subsystems; reactions are grouped by the subsystem or pathway that their identifiers have in BiGG, VMH, KEGG or MetaCyc, so a group may be only a fragment of its pathway.

1. Silver transport out via proton antiport
   Silver [cytosol] + H+ [extracellular space] → Silver [extracellular space] + H+ [cytosol]
   Genes: MEX5283332_1 or (MEX5281056_1 and MEX5283332_1)

2. Arsenate reductase, EC 1.20.4.1
   Arsenate + 2 Reduced glutathione + 2 H+ → Arsenite + Oxidized glutathione + H2O  (cytosol)
   Genes: MEX5282344_1

3. Calcium / sodium antiporter (1:1)
   Calcium [cytosol] + Sodium [periplasm] ⇌ Calcium [periplasm] + Sodium [cytosol]
   Genes: MEX5280577_1 or MEX5283905_1

4. Chloride transport out via proton antiport (2:1) (periplasm)
   2 Chloride [cytosol] + H+ [periplasm] → 2 Chloride [periplasm] + H+ [cytosol]

5. Cobalt (Co+2) transport out via proton antiport (periplasm)
   Co2+ [cytosol] + H+ [periplasm] → Co2+ [periplasm] + H+ [cytosol]
   Genes: MEX5282227_1

6. Cuprous Oxidase (Cu+1), EC 1.16.3
   4 Cu+ + 4 H+ + O2 → 4 Copper + 2 H2O  (periplasm)

7. Cyanide sulfurtransferase (periplasmic), EC 2.8.1.1
   Hydrogen cyanide + Thiosulfate → H+ + Sulfite + Thiocyanate  (periplasm)
   Genes: MEX5280200_1 or MEX5282175_1

8. 23dhbsz3  Fe III import
   2-3-dihydroxybenzoylserine trimer-Fe-III [extracellular space] + H+ [periplasm] → 2-3-dihydroxybenzoylserine trimer-Fe-III [periplasm] + H+ [cytosol]
   Genes: (MEX5282673_1 and MEX5282674_1) or (MEX5282673_1 and MEX5282674_1 and MEX5283502_1)

9. 23dhbsz3 Fe III transport via ABC system periplasm
   ATP [cytosol] + 2-3-dihydroxybenzoylserine trimer-Fe-III [periplasm] + H2O [cytosol] → ADP [cytosol] + 2-3-dihydroxybenzoylserine trimer-Fe-III [cytosol] + H+ [cytosol] + Phosphate [cytosol]
   Genes: MEX5283501_1

10. Fe3dhbzs3 Fe III reduction and offloading
   2 2-3-dihydroxybenzoylserine trimer-Fe-III + Reduced riboflavin → 2 2-3-dihydroxybenzoylserine trimer + 2 Fe2+ + 4 H+ + Riboflavin C17H20N4O6  (cytosol)

11. 23DHBS polymer hydrolase
   2-3-dihydroxybenzoylserine trimer + H2O → 2-3-dihydroxybenzoylserine dimer + 2,3-dihydroxybenzoylserine + H+  (cytosol)

12. 23DHBS polymer hydrolase
   2-3-dihydroxybenzoylserine dimer + H2O → 2 2,3-dihydroxybenzoylserine + H+  (cytosol)

13. FMNH2-dependent monooxygenase, EC 1.14.14.5
   Reduced FMN + Isethionic acid + O2 → FMN C17H19N4O9P + Glycolaldehyde + H2O + H+ + Sulfite  (cytosol)

14. FMNH2-dependent monooxygenase (methanesulfonate), EC 1.14.14.34, 1.14.14.5
   Reduced FMN + Methanesulfonate + O2 → Formaldehyde + FMN C17H19N4O9P + H2O + H+ + Sulfite  (cytosol)

15. FMNH2-dependent monooxygenase (ethanesulfonate)
   Ethanesulfonate + Reduced FMN + O2 → Acetaldehyde + FMN C17H19N4O9P + H2O + H+ + Sulfite  (cytosol)

16. FMNH2-dependent monooxygenase (butanesulfonate), EC 1.14.14.5
   Butanesulfonate + Reduced FMN + O2 → Butanal + FMN C17H19N4O9P + H2O + H+ + Sulfite  (cytosol)

17. FMNH2-dependent monooxygenase (sulfoacetate)
   Reduced FMN + O2 + Sulfoacetate → FMN C17H19N4O9P + Glyoxylate + H2O + H+ + Sulfite  (cytosol)

18. Iron (II) transport via ABC system (periplasm)
   ATP [cytosol] + Fe2+ [periplasm] + H2O [cytosol] → ADP [cytosol] + Fe2+ [cytosol] + H+ [cytosol] + Phosphate [cytosol]
   Genes: MEX5283471_1

19. Ferric-dicitrate reductase via nadph
   2 Fe(III)dicitrate + Nicotinamide adenine dinucleotide phosphate - reduced → 4 Citrate + 2 Fe2+ + H+ + Nicotinamide adenine dinucleotide phosphate  (cytosol)

20. Iron transport from ferric-dicitrate via ABC system (periplasm)
   ATP [cytosol] + Fe(III)dicitrate [periplasm] + H2O [cytosol] → ADP [cytosol] + 2 Citrate [cytosol] + Iron (Fe3+) [cytosol] + H+ [cytosol] + Phosphate [cytosol]
   Genes: MEX5281917_1 or MEX5283501_1

21. Fe-enterobactin transport via ABC system (periplasm), EC 3.6.3.34
   ATP [cytosol] + Fe-enterobactin [periplasm] + H2O [cytosol] → ADP [cytosol] + Fe-enterobactin [cytosol] + H+ [cytosol] + Phosphate [cytosol]
   Genes: MEX5283501_1

22. Fe-enterobactin reduction (Fe(III)-unloading)
   2 Fe-enterobactin + Reduced FMN → 2 Enterochelin + 2 Fe2+ + FMN C17H19N4O9P + 2 H+  (cytosol)

23. Enterochelin transport (secretion periplasm)
   Enterochelin [periplasm] + H+ [periplasm] → Enterochelin [extracellular space] + H+ [cytosol]
   Genes: MEX5280932_1

24. Ferroxamine transport via ABC system (periplasm)
   ATP [cytosol] + Generic ferrioxamine-Fe-III [periplasm] + H2O [cytosol] → ADP [cytosol] + Generic ferrioxamine-Fe-III [cytosol] + H+ [cytosol] + Phosphate [cytosol]
   Genes: MEX5281917_1 or MEX5283501_1

25. Ferroxamine reductase
   Flavin adenine dinucleotide reduced + 2 Generic ferrioxamine-Fe-III → Flavin adenine dinucleotide oxidized + 2 Fe2+ + 2 Ferroxamine minus Fe(3) + 2 H+  (cytosol)
   Genes: MEX5282640_1

26. Ferroxamine (minus Fe3) secretion (to periplasm)
   Ferroxamine minus Fe(3) [cytosol] + H+ [periplasm] → Ferroxamine minus Fe(3) [periplasm] + H+ [cytosol]

27. Ferroxamine (minus Fe3) secretion (to extracellular)
   Ferroxamine minus Fe(3) [periplasm] + H+ [periplasm] → Ferroxamine minus Fe(3) [extracellular space] + H+ [cytosol]

28. Ferroxamine reductase
   2 Generic ferrioxamine-Fe-III + Reduced FMN → 2 Fe2+ + 2 Ferroxamine minus Fe(3) + FMN C17H19N4O9P + 2 H+  (cytosol)
   Genes: MEX5282640_1

29. Ferroxamine reductase
   2 Generic ferrioxamine-Fe-III + Reduced riboflavin → 2 Fe2+ + 2 Ferroxamine minus Fe(3) + 2 H+ + Riboflavin C17H20N4O6  (cytosol)
   Genes: MEX5282640_1

30. Ferroxidase, EC 1.16.3.1
   4 Fe2+ + 4 H+ + O2 → 4 Iron (Fe3+) + 2 H2O  (periplasm)
   Genes: MEX5282012_1 or MEX5283640_1

31. Iron (III) transport via ABC system (periplasm to cytoplasm), EC 3.6.3.30
   ATP [cytosol] + Iron (Fe3+) [periplasm] + H2O [cytosol] → ADP [cytosol] + Iron (Fe3+) [cytosol] + H+ [cytosol] + Phosphate [cytosol]
   Genes: MEX5283630_1 or (MEX5283629_1 and MEX5283630_1) or (MEX5283628_1 and MEX5283629_1 and MEX5283630_1)

32. Magnesium (+2) transport in via diffusion
   Magnesium [periplasm] → Magnesium [cytosol]
   Genes: MEX5281737_1

33. Magnesium (Mg+2) ABC transporter (ubtake, periplasm), EC 3.6.3.2
   ATP [cytosol] + H2O [cytosol] + Magnesium [periplasm] → ADP [cytosol] + H+ [cytosol] + Magnesium [cytosol] + Phosphate [cytosol]
   Genes: MEX5282248_1

34. Molybdate transport via ABC system (periplasm), EC 3.6.3.29
   ATP [cytosol] + H2O [cytosol] + Molybdate [periplasm] → ADP [cytosol] + H+ [cytosol] + Molybdate [cytosol] + Phosphate [cytosol]
   Genes: MEX5280953_1 or MEX5282019_1 or (MEX5282016_1 and MEX5282017_1) or (MEX5282016_1 and MEX5282018_1) or (MEX5280947_1 and MEX5280950_1 and MEX5280951_1)

35. Sodium proton antiporter (H:NA is 2) (periplasm)
   2 H+ [periplasm] + Sodium [cytosol] → 2 H+ [cytosol] + Sodium [periplasm]
   Genes: MEX5280899_1

36. Sodium transport out via proton antiport (cytoplasm to periplasm)
   H+ [periplasm] + Sodium [cytosol] → H+ [cytosol] + Sodium [periplasm]
   Genes: MEX5280400_1 or MEX5282176_1

37. Ammonia reversible transport (periplasm)
   Ammonium [periplasm] ⇌ Ammonium [cytosol]
   Genes: MEX5281541_1 (can also be spontaneous)

38. Nitrite transport in via proton symport, reversible (periplasm)
   H+ [periplasm] + Nitrite [periplasm] → H+ [cytosol] + Nitrite [cytosol]
   Genes: MEX5281517_1

39. Phosphate reversible transport via symport (periplasm)
   H+ [periplasm] + Phosphate [periplasm] → H+ [cytosol] + Phosphate [cytosol]
   Genes: MEX5280344_1

40. Phosphate transport via ABC system (uptake, periplasm), EC 3.6.3.27
   ATP [cytosol] + H2O [cytosol] + Phosphate [periplasm] → ADP [cytosol] + H+ [cytosol] + 2 Phosphate [cytosol]
   Genes: MEX5282358_1 or MEX5282361_1 or (MEX5282356_1 and MEX5282358_1)

41. Salmochelin S4 Fe III transport via ABC system periplasm
   ATP [cytosol] + H2O [cytosol] + Salmochelin-S4-Fe-III [periplasm] → ADP [cytosol] + H+ [cytosol] + Phosphate [cytosol] + Salmochelin-S4-Fe-III [cytosol]
   Genes: MEX5283501_1

42. Salmochelin S4 Fe III reduction Fe III unloading
   Reduced FMN + 2 Salmochelin-S4-Fe-III → 2 Fe2+ + FMN C17H19N4O9P + 4 H+ + 2 Salmochelin-S4  (cytosol)

43. Salmochelin S4 transport secretion periplasm
   H+ [periplasm] + Salmochelin-S4 [periplasm] → H+ [cytosol] + Salmochelin-S4 [extracellular space]

44. Selenatenate transport via ABC system (periplasm)
   ATP [cytosol] + H2O [cytosol] + Selenate [periplasm] → ADP [cytosol] + H+ [cytosol] + Phosphate [cytosol] + Selenate [cytosol]
   Genes: MEX5282019_1 or (MEX5282016_1 and MEX5282018_1) or (MEX5282016_1 and MEX5282017_1 and MEX5282018_1)

45. Selenite ABC transporter (periplasm)
   ATP [cytosol] + H2O [cytosol] + Selenite [periplasm] → ADP [cytosol] + H+ [cytosol] + Phosphate [cytosol] + Selenite [cytosol]
   Genes: MEX5282019_1

46. Sulfate transport via ABC system (periplasm), EC 3.6.3.25
   ATP [cytosol] + H2O [cytosol] + Sulfate [periplasm] → ADP [cytosol] + H+ [cytosol] + Phosphate [cytosol] + Sulfate [cytosol]
   Genes: MEX5282019_1 or (MEX5282016_1 and MEX5282017_1) or (MEX5282016_1 and MEX5282018_1) or (MEX5282016_1 and MEX5282017_1 and MEX5282018_1) or (MEX5282016_1 and MEX5282017_1 and MEX5282018_1 and MEX5282019_1)

47. Thiosulfate transport via ABC system (periplasm), EC 3.6.3.25
   ATP [cytosol] + H2O [cytosol] + Thiosulfate [periplasm] → ADP [cytosol] + H+ [cytosol] + Phosphate [cytosol] + Thiosulfate [cytosol]
   Genes: MEX5282019_1 or (MEX5282016_1 and MEX5282017_1) or (MEX5282016_1 and MEX5282018_1) or (MEX5282016_1 and MEX5282017_1 and MEX5282018_1)

48. Cadmium (Cd+2) transport out via proton antiport (periplasm)
   Cadmium [cytosol] + H+ [periplasm] → Cadmium [periplasm] + H+ [cytosol]
   Genes: MEX5282227_1

49. Cadmium (+2) transport in via permease (no H+)
   Cadmium [periplasm] → Cadmium [cytosol]

50. Potassium ABC transporter (periplasm), EC 3.6.3.10, 3.6.3.12
   ATP [cytosol] + H2O [cytosol] + Potassium [periplasm] → ADP [cytosol] + H+ [cytosol] + Potassium [cytosol] + Phosphate [cytosol]
   Genes: MEX5282080_1 or MEX5282083_1 or (MEX5282082_1 and MEX5282083_1)

51. Potassium transport out via proton antiport (periplasm)
   H+ [periplasm] + Potassium [cytosol] → H+ [cytosol] + Potassium [periplasm]
   Genes: MEX5279938_1 or MEX5280400_1 or MEX5282317_1 or MEX5282428_1

52. Potassium transport in via proton symport (periplasm)
   H+ [periplasm] + Potassium [periplasm] → H+ [cytosol] + Potassium [cytosol]
   Genes: MEX5282401_1

53. Manganese (Mn+2) transport out via proton antiport (periplasm)
   H+ [periplasm] + Manganese [cytosol] → H+ [cytosol] + Manganese [periplasm]
   Genes: MEX5282227_1

54. Manganese Mn2 transport via ABC system periplasm, EC 3.6.3.35
   ATP [cytosol] + H2O [cytosol] + Manganese [periplasm] → ADP [cytosol] + H+ [cytosol] + Manganese [cytosol] + Phosphate [cytosol]
   Genes: MEX5282114_1

55. Nickle (Ni+2) transport out via proton antiport (periplasm)
   H+ [periplasm] + Nickel [cytosol] → H+ [cytosol] + Nickel [periplasm]
   Genes: MEX5282227_1

56. Nickel (+2) transport in via permease (no H+)
   Nickel [periplasm] → Nickel [cytosol]
   Genes: MEX5280905_1

57. Zinc (Zn+2) transport out via proton antiport (periplasm)
   H+ [periplasm] + Zinc [cytosol] → H+ [cytosol] + Zinc [periplasm]
   Genes: MEX5282227_1

58. Zinc (Zn+2) transport via ABC system (periplasm), EC 3.6.3.5
   ATP [cytosol] + H2O [cytosol] + Zinc [periplasm] → ADP [cytosol] + H+ [cytosol] + Phosphate [cytosol] + Zinc [cytosol]
   Genes: MEX5279935_1 or MEX5280531_1 or MEX5281100_1 or MEX5282114_1

Boundary reactions, extracellular space, both ways: Selenite; Selenate.

Genes: MEX5283332_1, MEX5281056_1, MEX5282344_1, MEX5280577_1, MEX5283905_1, MEX5282227_1, MEX5280200_1, MEX5282175_1, MEX5283501_1, MEX5282673_1, MEX5282674_1, MEX5283502_1, MEX5283471_1, MEX5281917_1, MEX5283630_1, MEX5283629_1, MEX5283628_1, MEX5280932_1, MEX5282640_1, MEX5282012_1, MEX5283640_1, MEX5282080_1, MEX5282083_1, MEX5282082_1, MEX5282401_1, MEX5279938_1, MEX5280400_1, MEX5282317_1, MEX5282428_1, MEX5281737_1, MEX5282248_1, MEX5282114_1, MEX5280953_1, MEX5282019_1, MEX5282016_1, MEX5282017_1, MEX5282018_1, MEX5280947_1, MEX5280950_1, MEX5280951_1, MEX5280899_1, MEX5282176_1, MEX5281541_1, MEX5280905_1, MEX5281517_1, MEX5280344_1, MEX5282358_1, MEX5282361_1, MEX5282356_1, MEX5279935_1, MEX5280531_1, MEX5281100_1